Pathway: Valine, leucine and isoleucine degradation - Pseudomonas luteola
KEGG pathway plul00280
Organism: Pseudomonas luteola (Prokaryotes > Bacteria > other Gammaproteobacteria > Pseudomonas)
Projected from a reference pathway through KEGG orthologs, so not all of it need apply to this organism.
Class: Metabolism > Amino acid metabolism

## Leucine degradation, leucine => acetoacetate + acetyl-CoA (module M00036, partly present)
1. L-Leucine <=> 4-Methyl-2-oxopentanoate. L-Leucine + 2-Oxoglutarate <=> 4-Methyl-2-oxopentanoate + L-Glutamate (R01090, EC 2.6.1.42). Catalysed by branched-chain amino acid aminotransferase: FOB45_21735.
2. 4-Methyl-2-oxopentanoate + Enzyme N6-(lipoyl)lysine => [Dihydrolipoyllysine-residue (2-methylpropanoyl)transferase] S-(3-methylbutanoyl)dihydrolipoyllysine. Reaction R07601 then R07602. No gene is listed for this step.
3. [Dihydrolipoyllysine-residue (2-methylpropanoyl)transferase] S-(3-methylbutanoyl)dihydrolipoyllysine => 3-Methylbutanoyl-CoA + Enzyme N6-(dihydrolipoyl)lysine. Reaction R04097. No gene is listed for this step.
4. Enzyme N6-(dihydrolipoyl)lysine => Enzyme N6-(lipoyl)lysine. Enzyme N6-(dihydrolipoyl)lysine + NAD+ <=> Enzyme N6-(lipoyl)lysine + NADH + H+ (R07618, EC 1.8.1.4). Catalysed by dihydrolipoyl dehydrogenase: lpdA (FOB45_17955).
5. From the product of step 3: 3-Methylbutanoyl-CoA => 3-Methylcrotonyl-CoA. 3-Methylbutanoyl-CoA + FAD <=> 3-Methylcrotonyl-CoA + FADH2 (R04095, EC 1.3.8.4, 1.3.8.7). Catalysed by acyl-CoA dehydrogenase: FOB45_02110, FOB45_04020; isovaleryl-CoA dehydrogenase: FOB45_15370.
6. 3-Methylcrotonyl-CoA => 3-Methylglutaconyl-CoA. ATP + 3-Methylcrotonyl-CoA + HCO3- <=> ADP + Orthophosphate + 3-Methylglutaconyl-CoA (R04138, EC 6.4.1.4). Catalysed by 3-methylcrotonyl-CoA carboxylase alpha subunit: FOB45_15385; 3-methylcrotonyl-CoA carboxylase beta subunit: FOB45_15375.
7. 3-Methylglutaconyl-CoA <=> (S)-3-Hydroxy-3-methylglutaryl-CoA. (S)-3-Hydroxy-3-methylglutaryl-CoA <=> 3-Methylglutaconyl-CoA + H2O (R02085, EC 4.2.1.18). Catalysed by methylglutaconyl-CoA hydratase: FOB45_15380.
8. (S)-3-Hydroxy-3-methylglutaryl-CoA => Acetoacetate. (S)-3-Hydroxy-3-methylglutaryl-CoA <=> Acetyl-CoA + Acetoacetate (R01360, EC 4.1.3.4). Catalysed by hydroxymethylglutaryl-CoA lyase: FOB45_15390.

## Further reactions
- (S)-2-Methylbutanoyl-CoA => 2-Methylbut-2-enoyl-CoA. (S)-2-Methylbutanoyl-CoA + Acceptor <=> 2-Methylbut-2-enoyl-CoA + Reduced acceptor (R03172, EC 1.3.8.1, 1.3.8.7). Catalysed by butyryl-CoA dehydrogenase: FOB45_15790; acyl-CoA dehydrogenase: FOB45_02110, FOB45_04020.
- 2-Methylbut-2-enoyl-CoA => (2S,3S)-3-Hydroxy-2-methylbutanoyl-CoA. (2S,3S)-3-Hydroxy-2-methylbutanoyl-CoA <=> 2-Methylbut-2-enoyl-CoA + H2O (R04204, EC 4.2.1.17). Catalysed by enoyl-CoA hydratase: FOB45_15785; 3-hydroxyacyl-CoA dehydrogenase / enoyl-CoA hydratase / 3-hydroxybutyryl-CoA epimerase / enoyl-CoA isomerase: fadB (FOB45_18525).
- (2S,3S)-3-Hydroxy-2-methylbutanoyl-CoA <=> 2-Methylacetoacetyl-CoA. (2S,3S)-3-Hydroxy-2-methylbutanoyl-CoA + NAD+ <=> 2-Methylacetoacetyl-CoA + NADH + H+ (R04203, EC 1.1.1.35). Catalysed by 3-hydroxyacyl-CoA dehydrogenase / enoyl-CoA hydratase / 3-hydroxybutyryl-CoA epimerase / enoyl-CoA isomerase: fadB.
- 2-Methylacetoacetyl-CoA => Propanoyl-CoA + Acetyl-CoA. Propanoyl-CoA + Acetyl-CoA <=> CoA + 2-Methylacetoacetyl-CoA (R00927, EC 2.3.1.16). Catalysed by acetyl-CoA acyltransferase: fadA (FOB45_18520).
- Acetyl-CoA <=> Acetoacetyl-CoA. 2 Acetyl-CoA <=> CoA + Acetoacetyl-CoA (R00238, EC 2.3.1.16, 2.3.1.9). Catalysed by acetyl-CoA C-acetyltransferase: FOB45_20275, FOB45_02125, FOB45_07585, FOB45_15795; acetyl-CoA acyltransferase: fadA.
- 2-Methylpropanoyl-CoA => 2-Methylprop-2-enoyl-CoA. 2-Methylpropanoyl-CoA + Acceptor <=> 2-Methylprop-2-enoyl-CoA + Reduced acceptor (R02661, EC 1.3.8.1, 1.3.8.7). Catalysed by butyryl-CoA dehydrogenase: FOB45_15790; acyl-CoA dehydrogenase: FOB45_02110, FOB45_04020.
- 2-Methylprop-2-enoyl-CoA => (S)-3-Hydroxyisobutyryl-CoA. 2-Methylprop-2-enoyl-CoA + H2O <=> (S)-3-Hydroxyisobutyryl-CoA (R04224, EC 4.2.1.17). Catalysed by enoyl-CoA hydratase: FOB45_15785; 3-hydroxyacyl-CoA dehydrogenase / enoyl-CoA hydratase / 3-hydroxybutyryl-CoA epimerase / enoyl-CoA isomerase: fadB.
- (S)-3-Hydroxyisobutyrate <=> (S)-Methylmalonate semialdehyde. (S)-3-Hydroxyisobutyrate + NAD+ <=> (S)-Methylmalonate semialdehyde + NADH + H+ (R05066, EC 1.1.1.31). Catalysed by 3-hydroxyisobutyrate dehydrogenase: mmsB (FOB45_15680).
- (S)-Methylmalonate semialdehyde => Methylmalonate. (S)-Methylmalonate semialdehyde + NAD+ + H2O <=> Methylmalonate + NADH + H+ (R03869, EC 1.2.1.3). Catalysed by aldehyde dehydrogenase (NAD+): FOB45_26515.
- 3-Methylcrotonyl-CoA <=> 3-Hydroxyisovaleryl-CoA. 3-Hydroxyisovaleryl-CoA <=> 3-Methylcrotonyl-CoA + H2O (R04137, EC 4.2.1.17). Catalysed by enoyl-CoA hydratase: FOB45_15785; 3-hydroxyacyl-CoA dehydrogenase / enoyl-CoA hydratase / 3-hydroxybutyryl-CoA epimerase / enoyl-CoA isomerase: fadB.
- Acetoacetate <=> Acetoacetyl-CoA. Succinyl-CoA + Acetoacetate <=> Succinate + Acetoacetyl-CoA (R00410, EC 2.8.3.5). Catalysed by 3-oxoacid CoA-transferase subunit A: FOB45_20285; 3-oxoacid CoA-transferase subunit B: FOB45_20280.
- L-Valine <=> 3-Methyl-2-oxobutanoic acid. L-Valine + 2-Oxoglutarate <=> 3-Methyl-2-oxobutanoic acid + L-Glutamate (R01214, EC 2.6.1.42). Catalysed by branched-chain amino acid aminotransferase: FOB45_21735.
- 2-Methyl-3-oxopropanoate => Propanoyl-CoA. 2-Methyl-3-oxopropanoate + CoA + NAD+ <=> Propanoyl-CoA + CO2 + NADH + H+ (R00922, EC 1.2.1.27). Catalysed by malonate-semialdehyde dehydrogenase (acetylating) / methylmalonate-semialdehyde dehydrogenase: FOB45_23840, FOB45_08790, FOB45_15685.
- L-Isoleucine <=> (S)-3-Methyl-2-oxopentanoic acid. L-Isoleucine + 2-Oxoglutarate <=> (S)-3-Methyl-2-oxopentanoic acid + L-Glutamate (R02199, EC 2.6.1.42). Catalysed by branched-chain amino acid aminotransferase: FOB45_21735.
- L-3-Aminoisobutanoate <=> (S)-Methylmalonate semialdehyde. L-Alanine + (S)-Methylmalonate semialdehyde <=> Pyruvate + L-3-Aminoisobutanoate (R04187, EC 2.6.1.18). Catalysed by beta-alanine--pyruvate transaminase: FOB45_23845.
- L-3-Aminoisobutanoate <=> (S)-Methylmalonate semialdehyde. L-3-Aminoisobutanoate + 2-Oxoglutarate <=> (S)-Methylmalonate semialdehyde + L-Glutamate (R04188, EC 2.6.1.22). Catalysed by 4-aminobutyrate aminotransferase / (S)-3-amino-2-methylpropionate transaminase / 5-aminovalerate transaminase: FOB45_24940.
